MapMan bin: Chromatin organisation > nucleosome remodeling > SWR1 chromatin remodeling complex > component SWC2
Species: Allium sativum
Database: MapMan bin assignment (PLAZA 5.0)
Identifier: 12.4.4.2
Parent bin: Chromatin organisation > nucleosome remodeling > SWR1 chromatin remodeling complex

Genes assigned to this bin (2):
- Asa5G05414
- Asa5G05423
